# Breast cancer anti-estrogen resistance protein 1 (Bcar1, UniProt Q63766)

Organism: Rattus norvegicus
Modifications: Phosphate on Bcar1

## Function
Docking protein which plays a central coordinating role for tyrosine-kinase-based signaling related to cell adhesion. Implicated in induction of cell migration (By similarity).

## Regulation
FAK, PYK2, CRK, PAXILLIN activates (+) Breast cancer anti-estrogen resistance protein 1